Organism: Glycine max
Source: MapMan bin assignment (MapMan store resource 533)

Genes assigned to this bin (6):
LOC100813689, LOC100799211, LOC100804097, LOC100795072, LOC100806959, LOC100785476

MapMan bin: Solute transport > carrier-mediated transport > MFS superfamily > organic phosphate/glycerol-3-phosphate permease (G3P)
Identifier: 24.2.2.8
Parent bin: Solute transport > carrier-mediated transport > MFS superfamily
